DCAR_007501 targets
Daucus carota, PlantRegMap

Method: promoter scan with the factor's binding motif, no further support

Genes with the motif in their promoter (238):
DCAR_000243, DCAR_000394, DCAR_000609, DCAR_000643, DCAR_000769, DCAR_000965, DCAR_001110, DCAR_001155, DCAR_001210, DCAR_001725, DCAR_001729, DCAR_001747, DCAR_001848, DCAR_002248, DCAR_002272, DCAR_002358, DCAR_002426, DCAR_002800, DCAR_002915, DCAR_003294, DCAR_003469, DCAR_003542, DCAR_003652, DCAR_003676, DCAR_003681,
DCAR_003739, DCAR_003847, DCAR_003852, DCAR_003858, DCAR_004065, DCAR_004351, DCAR_004503, DCAR_004538, DCAR_004718, DCAR_005380, DCAR_005624, DCAR_005817, DCAR_006198, DCAR_006303, DCAR_006429, DCAR_006549, DCAR_006632, DCAR_006639, DCAR_006800, DCAR_006813, DCAR_006968, DCAR_007108, DCAR_007258, DCAR_007305, DCAR_007330,
DCAR_007404, DCAR_007524, DCAR_007586, DCAR_007692, DCAR_007717, DCAR_007803, DCAR_008024, DCAR_008032, DCAR_008057, DCAR_008175, DCAR_008460, DCAR_008503, DCAR_008666, DCAR_008667, DCAR_008728, DCAR_008748, DCAR_008825, DCAR_009018, DCAR_009071, DCAR_009144, DCAR_009334, DCAR_009514, DCAR_009656, DCAR_009871, DCAR_009884,
DCAR_009885, DCAR_009904, DCAR_010072, DCAR_010572, DCAR_011153, DCAR_011154, DCAR_011262, DCAR_011292, DCAR_011396, DCAR_011427, DCAR_011500, DCAR_011502, DCAR_011519, DCAR_011587, DCAR_011734, DCAR_011790, DCAR_011816, DCAR_011893, DCAR_012088, DCAR_012242, DCAR_012692, DCAR_012827, DCAR_012830, DCAR_012937, DCAR_012968,
DCAR_013302, DCAR_013349, DCAR_013425, DCAR_013565, DCAR_013618, DCAR_013794, DCAR_013802, DCAR_013924, DCAR_013958, DCAR_014101, DCAR_014263, DCAR_014804, DCAR_014875, DCAR_014995, DCAR_015274, DCAR_015321, DCAR_015597, DCAR_015652, DCAR_015776, DCAR_016105, DCAR_016317, DCAR_016381, DCAR_016515, DCAR_016548, DCAR_016682,
DCAR_016756, DCAR_016810, DCAR_016876, DCAR_016977, DCAR_017017, DCAR_017298, DCAR_017401, DCAR_017516, DCAR_017702, DCAR_017747, DCAR_017789, DCAR_017967, DCAR_018020, DCAR_018146, DCAR_018189, DCAR_018353, DCAR_018676, DCAR_018778, DCAR_018958, DCAR_019264, DCAR_019342, DCAR_019367, DCAR_019401, DCAR_019847, DCAR_019900,
DCAR_020022, DCAR_020200, DCAR_020227, DCAR_020293, DCAR_020410, DCAR_020563, DCAR_020742, DCAR_021035, DCAR_021090, DCAR_021175, DCAR_021575, DCAR_021731, DCAR_022094, DCAR_022235, DCAR_022256, DCAR_022257, DCAR_022486, DCAR_022566, DCAR_022913, DCAR_022922, DCAR_022948, DCAR_022967, DCAR_023028, DCAR_023034, DCAR_023244,
DCAR_023286, DCAR_023289, DCAR_023581, DCAR_023588, DCAR_023686, DCAR_023787, DCAR_023896, DCAR_023937, DCAR_023941, DCAR_023974, DCAR_024053, DCAR_024157, DCAR_024443, DCAR_024459, DCAR_024620, DCAR_025386, DCAR_025473, DCAR_025503, DCAR_025721, DCAR_025921, DCAR_026095, DCAR_026154, DCAR_026354, DCAR_026407, DCAR_026539,
DCAR_026553, DCAR_026666, DCAR_026814, DCAR_026848, DCAR_026990, DCAR_026993, DCAR_027144, DCAR_027182, DCAR_027201, DCAR_027253, DCAR_027275, DCAR_027312, DCAR_027507, DCAR_027691, DCAR_027864, DCAR_027899, DCAR_028033, DCAR_028222, DCAR_028225, DCAR_028566, DCAR_028733, DCAR_028785, DCAR_028913, DCAR_029176, DCAR_029349,
DCAR_029487, DCAR_029623, DCAR_030057, DCAR_030230, DCAR_030540, DCAR_030598, DCAR_030617, DCAR_030803, DCAR_030807, DCAR_030811, DCAR_030853, DCAR_031465, DCAR_031882
